Pathway: Valine, leucine and isoleucine degradation - Thalassoporum mexicanum
KEGG pathway pseu00280
Organism: Thalassoporum mexicanum (Prokaryotes > Bacteria > Cyanobacteriota > Thalassoporum)
Derived from the reference map by orthology, which does not show that the pathway is active here.
Class: Metabolism > Amino acid metabolism

[Reactions]
  L-Leucine <=> 4-Methyl-2-oxopentanoate. L-Leucine + 2-Oxoglutarate <=> 4-Methyl-2-oxopentanoate + L-Glutamate (R01090, EC 2.6.1.42). Catalysed by branched-chain amino acid aminotransferase: Pse7367_1787.
  Enzyme N6-(dihydrolipoyl)lysine => Enzyme N6-(lipoyl)lysine. Enzyme N6-(dihydrolipoyl)lysine + NAD+ <=> Enzyme N6-(lipoyl)lysine + NADH + H+ (R07618, EC 1.8.1.4). Catalysed by dihydrolipoyl dehydrogenase: Pse7367_0892.
  (S)-3-Hydroxyisobutyrate <=> (S)-Methylmalonate semialdehyde. (S)-3-Hydroxyisobutyrate + NAD+ <=> (S)-Methylmalonate semialdehyde + NADH + H+ (R05066, EC 1.1.1.31). Catalysed by 3-hydroxyisobutyrate dehydrogenase: Pse7367_0253.
  (S)-Methylmalonate semialdehyde => Methylmalonate. (S)-Methylmalonate semialdehyde + NAD+ + H2O <=> Methylmalonate + NADH + H+ (R03869, EC 1.2.1.3). Catalysed by aldehyde dehydrogenase (NAD+): Pse7367_2269.
  L-Valine <=> 3-Methyl-2-oxobutanoic acid. L-Valine + 2-Oxoglutarate <=> 3-Methyl-2-oxobutanoic acid + L-Glutamate (R01214, EC 2.6.1.42). Catalysed by branched-chain amino acid aminotransferase: Pse7367_1787.
  L-Isoleucine <=> (S)-3-Methyl-2-oxopentanoic acid. L-Isoleucine + 2-Oxoglutarate <=> (S)-3-Methyl-2-oxopentanoic acid + L-Glutamate (R02199, EC 2.6.1.42). Catalysed by branched-chain amino acid aminotransferase: Pse7367_1787.

[Compounds on the reference map, across all species]
Acetyl-CoA; Thiamin diphosphate; Succinyl-CoA; Propanoyl-CoA; L-Leucine; 3-Methyl-2-oxobutanoic acid; Acetoacetate; L-Valine; 4-Methyl-2-oxopentanoate; Acetoacetyl-CoA; 2-Methyl-3-oxopropanoate; (S)-3-Hydroxy-3-methylglutaryl-CoA; L-Isoleucine; 2-Methylpropanoyl-CoA; (S)-3-Methyl-2-oxopentanoic acid; (S)-Methylmalonyl-CoA; (R)-3-Amino-2-methylpropanoate; (R)-Methylmalonyl-CoA; Methylmalonate; 3-Methylbutanoyl-CoA; 3-Methylcrotonyl-CoA; 3-Methylglutaconyl-CoA; L-3-Aminoisobutanoate; 2-Methylacetoacetyl-CoA; 2-Methylbut-2-enoyl-CoA; 2-Methylprop-2-enoyl-CoA; (2S,3S)-3-Hydroxy-2-methylbutanoyl-CoA; Branched chain fatty acid; 3-Hydroxyisovaleryl-CoA; (S)-3-Hydroxyisobutyryl-CoA; (S)-3-Hydroxyisobutyrate; (S)-Methylmalonate semialdehyde; Enzyme N6-(lipoyl)lysine; Enzyme N6-(dihydrolipoyl)lysine; 3-Methyl-1-hydroxybutyl-ThPP; [Dihydrolipoyllysine-residue (2-methylpropanoyl)transferase] S-(3-methylbutanoyl)dihydrolipoyllysine; 2-Methyl-1-hydroxypropyl-ThPP; [Dihydrolipoyllysine-residue (2-methylpropanoyl)transferase] S-(2-methylpropanoyl)dihydrolipoyllysine; 2-Methyl-1-hydroxybutyl-ThPP; [Dihydrolipoyllysine-residue (2-methylpropanoyl)transferase] S-(2-methylbutanoyl)dihydrolipoyllysine; (S)-2-Methylbutanoyl-CoA; 3-Hydroxyisovalerate

[Related pathways]
  Citrate cycle (TCA cycle); Pyrimidine metabolism; Valine, leucine and isoleucine biosynthesis; Propanoate metabolism; Terpenoid backbone biosynthesis
